A KEGG organism pathway
Organism: Alloyangia pacifica (Prokaryotes > Bacteria > Alphaproteobacteria > Alloyangia)
Genes are placed on KEGG's reference pathway by orthology. The organism may not use every step.
Only part of this genome's gene assignments is listed here.

Reaction sequence 1:
1) (S)-Malate <=> Pyruvate + CO2. (S)-Malate + NADP+ <=> Pyruvate + CO2 + NADPH + H+ (R00216, EC 1.1.1.40). Catalysed by malate dehydrogenase (oxaloacetate-decarboxylating)(NADP+): CEW88_00545, CEW88_17270.
2) Pyruvate => Phosphoenolpyruvate. ATP + Pyruvate + Orthophosphate <=> AMP + Phosphoenolpyruvate + Diphosphate (R00206, EC 2.7.9.1). Catalysed by pyruvate, orthophosphate dikinase: CEW88_11010.

Reaction sequence 2 (genes listed for only part of it):
1) CO2 + D-Ribulose 1,5-bisphosphate => 3-Phospho-D-glycerate. Reaction R00024.
2) 3-Phospho-D-glycerate => 3-Phospho-D-glyceroyl phosphate. ATP + 3-Phospho-D-glycerate <=> ADP + 3-Phospho-D-glyceroyl phosphate (R01512, EC 2.7.2.3). Catalysed by phosphoglycerate kinase: pgk (CEW88_06515).
3) 3-Phospho-D-glyceroyl phosphate => D-Glyceraldehyde 3-phosphate. D-Glyceraldehyde 3-phosphate + Orthophosphate + NAD+ <=> 3-Phospho-D-glyceroyl phosphate + NADH + H+ (R01061, EC 1.2.1.12). Catalysed by glyceraldehyde 3-phosphate dehydrogenase (phosphorylating): gap (CEW88_07020), gap (CEW88_07795), CEW88_20945.
4) D-Glyceraldehyde 3-phosphate <=> Glycerone phosphate (R01015, EC 5.3.1.1). Catalysed by triosephosphate isomerase (TIM): CEW88_09000.
5) D-Glyceraldehyde 3-phosphate + Glycerone phosphate => D-Fructose 1,6-bisphosphate. D-Fructose 1,6-bisphosphate <=> Glycerone phosphate + D-Glyceraldehyde 3-phosphate (R01068, EC 4.1.2.13). Catalysed by fructose-bisphosphate aldolase, class I: CEW88_08110.
6) D-Fructose 1,6-bisphosphate => D-Fructose 6-phosphate. D-Fructose 1,6-bisphosphate + H2O <=> D-Fructose 6-phosphate + Orthophosphate (R00762, EC 3.1.3.11). Catalysed by fructose-1,6-bisphosphatase I: CEW88_20380; fructose-1,6-bisphosphatase II / sedoheptulose-1,7-bisphosphatase: glpX (CEW88_09860).
7) D-Fructose 6-phosphate + D-Glyceraldehyde 3-phosphate <=> D-Erythrose 4-phosphate + D-Xylulose 5-phosphate (R01067, EC 2.2.1.1). Catalysed by transketolase: tkt (CEW88_07030).
8) D-Erythrose 4-phosphate + Glycerone phosphate => Sedoheptulose 1,7-bisphosphate. Sedoheptulose 1,7-bisphosphate <=> Glycerone phosphate + D-Erythrose 4-phosphate (R01829, EC 4.1.2.13). Catalysed by fructose-bisphosphate aldolase, class I: CEW88_08110.
9) From the product of step 7: D-Erythrose 4-phosphate + D-Fructose 6-phosphate => Sedoheptulose 7-phosphate + D-Glyceraldehyde 3-phosphate. Sedoheptulose 7-phosphate + D-Glyceraldehyde 3-phosphate <=> D-Erythrose 4-phosphate + D-Fructose 6-phosphate (R08575, EC 2.2.1.2). Catalysed by transaldolase: fsa (CEW88_03190).
10) From the product of step 8: Sedoheptulose 1,7-bisphosphate => Sedoheptulose 7-phosphate. Sedoheptulose 1,7-bisphosphate + H2O <=> Sedoheptulose 7-phosphate + Orthophosphate (R01845, EC 3.1.3.11, 3.1.3.37). Catalysed by fructose-1,6-bisphosphatase II / sedoheptulose-1,7-bisphosphatase: glpX.
11) Sedoheptulose 7-phosphate + D-Glyceraldehyde 3-phosphate <=> D-Ribose 5-phosphate + D-Xylulose 5-phosphate (R01641, EC 2.2.1.1). Catalysed by transketolase: tkt.
12) D-Ribose 5-phosphate <=> D-Ribulose 5-phosphate (R01056, EC 5.3.1.6). Catalysed by ribose 5-phosphate isomerase A: CEW88_09795; ribose 5-phosphate isomerase B: rpiB (CEW88_15875).
13) From the product of step 11: D-Xylulose 5-phosphate => D-Ribulose 5-phosphate. D-Ribulose 5-phosphate <=> D-Xylulose 5-phosphate (R01529, EC 5.1.3.1). Catalysed by ribulose-phosphate 3-epimerase: CEW88_10640.
14) D-Ribulose 5-phosphate => D-Ribulose 1,5-bisphosphate. Reaction R01523.

Further reactions:
Oxaloacetate => (S)-Malate. (S)-Malate + NAD+ <=> Oxaloacetate + NADH + H+ (R00342, EC 1.1.1.37). Catalysed by malate dehydrogenase: mdh (CEW88_11195).
Oxaloacetate => Phosphoenolpyruvate. ATP + Oxaloacetate <=> ADP + Phosphoenolpyruvate + CO2 (R00341, EC 4.1.1.49). Catalysed by phosphoenolpyruvate carboxykinase (ATP): CEW88_12505.

This pathway is Carbon fixation in photosynthetic organisms - Alloyangia pacifica.
KEGG pathway ypac00710
Class: Metabolism > Energy metabolism

Modules complete in this genome:
CAM (Crassulacean acid metabolism), light (M00169)
